NAD Metabolism in Bacillus boroniphilus JCM 21738
Subsystem of EMBL GEMs Bacillus boroniphilus JCM 21738, a genome-scale metabolic model of Bacillus boroniphilus JCM 21738. It holds 5 reactions and 3 genes.
The model file names no subsystems; reactions are grouped by the subsystem or pathway that their identifiers have in BiGG, VMH, KEGG or MetaCyc, so a group may be only a fragment of its pathway.

1. Nicotinate-mononucleotide adenylyltransferase (NADS2), EC 6.3.5.1
   ATP + Deamino-NAD+ + L-Glutamine + H2O → AMP + L-Glutamate + H+ + Nicotinamide adenine dinucleotide + Diphosphate  (cytosol)
   Genes: WP_023627190.1

2. Nicotinamide ribonucleotide phosphohydrolase (NMNHYD), EC 3.1.3.5
   H2O + NMN → Phosphate + N Ribosylnicotinamide C11H15N2O5  (cytosol)
   Genes: WP_052019550.1

3. Purine nucleoside phosphorylase (PNP), EC 2.4.2.1
   Phosphate + N Ribosylnicotinamide C11H15N2O5 ⇌ H+ + Nicotinamide + Alpha-D-Ribose 1-phosphate  (cytosol)
   Genes: WP_023627459.1

4. Nucleotide phosphatase (NP1), EC 2.4.2.1
   H+ + Nicotinate + Alpha-D-Ribose 1-phosphate → Phosphate + Nicotinate D-ribonucleoside  (cytosol)

5. Nicotinate D-ribonucleotide synthase (ATP) (NICRNS), EC 2.7.1.173
   ATP + Nicotinate D-ribonucleoside → ADP + H+ + Nicotinate D-ribonucleotide  (cytosol)
   Genes: WP_052019550.1